ICAM2
Organism: Homo sapiens
Evidence: text mining, prediction, high-throughput screens or automatic expansion of pathway diagrams; not curated as such by hand
Identifier: P13598
Protein name: Intercellular adhesion molecule 2

Text-mined or predicted regulation:
- Transcription factors without a cited paper, each regulates transcription of ICAM2: BHLHE40, CEBPB, EP300, FOXA2, HDAC2, RAD21, RXRA [ENCODE-distal]; CEBPA, CTCF, EGR1, ESR1, FOS, RUNX1, TFAP2C, ZNF263 [PAZAR, DoRothEA confidence D]; ETS1 [ARACNe-GTEx, PAZAR, DoRothEA confidence D]; FOXA1, HNF4A [ENCODE-distal, PAZAR, DoRothEA confidence D]; GATA2 [ENCODE-proximal, PAZAR, DoRothEA confidence D]; IRF1, ZNF589, ZNF639, ZNF644 [ReMap, DoRothEA confidence D]; MYC [ENCODE-proximal]